Organism: Homo sapiens
Evidence: text mining, prediction, high-throughput screens or automatic expansion of pathway diagrams; not curated as such by hand

Text-mined or predicted regulation:
- ATF3 (Cyclic AMP-dependent transcription factor ATF-3) induces transcription of [this gene product] [ExTRI; PMID 22905241]
- CEBPB (CCAAT/enhancer-binding protein beta) induces transcription of [this gene product] [ExTRI; PMID 22905241]
- DDIT3 (DNA damage-inducible transcript 3 protein) induces transcription of [this gene product] [ExTRI; PMID 22905241]
- DDIT3 (DDIT3 upstream open reading frame protein) induces transcription of [this gene product] [ExTRI; PMID 22905241]
- EGR1 (Early growth response protein 1) induces transcription of [this gene product] [ExTRI; PMID 18583706]
- FOS (Protein c-Fos) induces transcription of [this gene product] [ExTRI; PMID 16049167]
- Transcription factors without a cited paper, each regulates transcription of [this gene product]: CTCF [PAZAR, DoRothEA confidence D]; ESR1 [HOCOMOCO, JASPAR, PAZAR, DoRothEA confidence C]; ESR2, HMGN3 [ReMap, DoRothEA confidence D]; ESRRA [ENCODE-proximal]; HNF4A [ARACNe-GTEx, PAZAR, DoRothEA confidence D]

Target: PCYT2
Identifier: Q99447
Protein name: Ethanolamine-phosphate cytidylyltransferase